L-kynurenine degradation in Limimaricola soesokkakensis

Class: Amino-acid degradation. Proteins placed by automatic annotation (unreviewed entries).

Sub-pathway: L-alanine and anthranilate from L-kynurenine
Step 1 of 1: kynureninase (EC 3.7.1.3). Genes: kynU (CLV79_1033, A0A1X6YG01)
  3-hydroxy-L-kynurenine + H2O = 3-hydroxyanthranilate + L-alanine + H(+) [RHEA:25143]
  L-kynurenine + H2O = anthranilate + L-alanine + H(+) [RHEA:16813]
